Type V secretion system in Gemmatirosa kalamazoonensis KBS708

Genome GCF_000522985.1 (Other_Bacteria); 2 of 4 orthologous groups present.

- FhaC, Two-partner (type Vb) secretion system  protein, HlyB/FhaC/ShlB/HecB family (COG2831): J421_RS10175 (WP_025411076.1, 926 aa)
- TamB, Autotransporter translocation and assembly protein TamB (COG2911): J421_RS11675 (WP_025411357.1, 1613 aa), J421_RS12705 (WP_025411557.1, 1582 aa)
Not found in this genome: Hia (COG5295), EstA (COG5571)
